A KEGG organism pathway
Organism: Prescottella defluvii (Prokaryotes > Bacteria > Actinomycetota > Prescottella)
Derived from the reference map by orthology, which does not show that the pathway is active here.

Reactions
- Acetyl-CoA => Acetoacetyl-CoA. 2 Acetyl-CoA <=> CoA + Acetoacetyl-CoA (R00238, EC 2.3.1.9). Catalysed by acetyl-CoA C-acetyltransferase: P9209_05580, P9209_05725, P9209_21850, P9209_26820, P9209_27410, P9209_28940.
- Acetoacetyl-CoA => (R)-3-Hydroxybutanoyl-CoA. (R)-3-Hydroxybutanoyl-CoA + NADP+ <=> Acetoacetyl-CoA + NADPH + H+ (R01977, EC 1.1.1.36). Catalysed by acetoacetyl-CoA reductase: P9209_04155.
- (2S)-Ethylmalonyl-CoA <=> (2R)-Ethylmalonyl-CoA (R09979, EC 5.1.99.1). Catalysed by methylmalonyl-CoA/ethylmalonyl-CoA epimerase: mce (P9209_22800).
- Propanoyl-CoA => (S)-Methylmalonyl-CoA. ATP + Propanoyl-CoA + HCO3- <=> ADP + Orthophosphate + (S)-Methylmalonyl-CoA (R01859, EC 6.4.1.3). Catalysed by acetyl-CoA/propionyl-CoA carboxylase carboxyl transferase subunit: P9209_14730.
- (S)-Methylmalonyl-CoA => (R)-Methylmalonyl-CoA. (R)-Methylmalonyl-CoA <=> (S)-Methylmalonyl-CoA (R02765, EC 5.1.99.1). Catalysed by methylmalonyl-CoA/ethylmalonyl-CoA epimerase: mce.
- 2-Phosphoglycolate => Glycolate. 2-Phosphoglycolate + H2O <=> Glycolate + Orthophosphate (R01334, EC 3.1.3.18). Catalysed by phosphoglycolate phosphatase: P9209_13300.
- Hydrogen peroxide => Oxygen. 2 Hydrogen peroxide <=> Oxygen + 2 H2O (R00009, EC 1.11.1.6). Catalysed by catalase: P9209_00505.
- Glycine => Ammonia. Glycine + Tetrahydrofolate + NAD+ <=> 5,10-Methylenetetrahydrofolate + Ammonia + CO2 + NADH + H+ (R01221, EC 1.4.1.27). Catalysed by dihydrolipoyl dehydrogenase: lpdA (P9209_08940); glycine cleavage system T protein (aminomethyltransferase): gcvT (P9209_15050); glycine cleavage system H protein: gcvH (P9209_18085).
- Acetyl-CoA + Oxaloacetate <=> Citrate. Citrate + CoA <=> Acetyl-CoA + H2O + Oxaloacetate (R00351, EC 2.3.3.1). Catalysed by citrate synthase: P9209_27310.
- Isocitrate => Glyoxylate. Isocitrate <=> Succinate + Glyoxylate (R00479, EC 4.1.3.1). Catalysed by isocitrate/methylisocitrate lyase: aceA (P9209_09050).
- Oxalyl-CoA => Formyl-CoA. Oxalyl-CoA <=> Formyl-CoA + CO2 (R01908, EC 4.1.1.8). Catalysed by oxalyl-CoA decarboxylase: oxc (P9209_25200).
- D-Ribulose 1-phosphate <=> Glycerone phosphate + Glycolaldehyde (R12696, EC 4.1.2.-). Catalysed by ribulose 1-phosphate aldolase: P9209_06020.
- L-Glutamate => L-Glutamine. ATP + L-Glutamate + Ammonia <=> ADP + Orthophosphate + L-Glutamine (R00253, EC 6.3.1.2). Catalysed by glutamine synthetase: P9209_07120.
- D-Glycerate => 2-Phospho-D-glycerate. D-Glycerate + ATP <=> 2-Phospho-D-glycerate + ADP (R08572, EC 2.7.1.165). Catalysed by glycerate 2-kinase: P9209_15085.
- N-Formylderivatives => Formate. Formamide + H2O <=> Formate + Ammonia (R00524, EC 3.5.1.49). Catalysed by formamidase: P9209_23335.
- N-Formylderivatives => Formate. 10-Formyltetrahydrofolate + H2O <=> Formate + Tetrahydrofolate (R00944, EC 3.5.1.10). Catalysed by formyltetrahydrofolate deformylase: purU (P9209_09145).
- N-Formylderivatives => Formate. L-Formylkynurenine + H2O <=> Formate + L-Kynurenine (R01959, EC 3.5.1.9). Catalysed by arylformamidase: P9209_00320.

Compounds on the reference map, across all species
Oxygen; CO2; Ammonia; Pyruvate; Acetyl-CoA; L-Glutamate; 2-Oxoglutarate; Hydrogen peroxide; Acetate; Oxaloacetate; Glycine; Succinate; Glyoxylate; Formate; L-Glutamine; L-Serine; Succinyl-CoA; Propanoyl-CoA; Glycerone phosphate; Butanoyl-CoA; (S)-Malate; Citrate; Glycolate; Hydroxypyruvate; 3-Phospho-D-glycerate; Oxalate; D-Glycerate; Glycolaldehyde; Isocitrate; Oxalyl-CoA; Acetoacetyl-CoA; cis-Aconitate; meso-Tartaric acid; 2-Phospho-D-glycerate; (S)-Methylmalonyl-CoA; Formyl-CoA; Crotonoyl-CoA; Pentanoyl-CoA; (R,R)-Tartaric acid; Dihydroxyfumarate; 2-Phosphoglycolate; 4-Hydroxy-2-oxoglutarate; 2-Hydroxy-3-oxopropanoate; D-Ribulose 1,5-bisphosphate; (R)-Methylmalonyl-CoA; Ethylene glycol; Mesaconate; 3-Ethylmalate; 3-Oxalomalate; 3-Propylmalate; Formyl phosphate; 2-Hydroxy-3-oxoadipate; 2-Hydroxy-3-oxosuccinate; trans-2,3-Epoxysuccinate; (R)-3-Hydroxybutanoyl-CoA; L-threo-3-Methylaspartate; L-Malyl-CoA; L-erythro-3-Methylmalyl-CoA; 2-Methylfumaryl-CoA; N-Formylderivatives; (2S)-Ethylmalonyl-CoA; (2S)-Methylsuccinyl-CoA; (2R)-Ethylmalonyl-CoA; D-Ribulose 1-phosphate

The pathway described above: Glyoxylate and dicarboxylate metabolism - Prescottella defluvii
KEGG pathway pdef00630
Class: Metabolism > Carbohydrate metabolism

Related pathways
- Glycolysis / Gluconeogenesis; Citrate cycle (TCA cycle); Pentose phosphate pathway; Ascorbate and aldarate metabolism; Fatty acid degradation; Purine metabolism; Alanine, aspartate and glutamate metabolism; Glycine, serine and threonine metabolism; Pyruvate metabolism; Carbon fixation by Calvin cycle; Vitamin B6 metabolism; Nitrogen metabolism
